Organism: Marinobacter adhaerens. Proteins placed by automatic annotation (unreviewed entries).

Sub-pathway: protoheme from protoporphyrin-IX
Step 1 of 1: protoporphyrin ferrochelatase (EC 4.98.1.1); coproporphyrin ferrochelatase (EC 4.99.1.9). Genes: hemH (HLV39_03300, A0A851HSR8)
  heme b + 2 H(+) = protoporphyrin IX + Fe(2+) [RHEA:22584]
  Fe-coproporphyrin III + 2 H(+) = coproporphyrin III + Fe(2+) [RHEA:49572]

Not placed at a step:
Other members. Genes: HLV39_15050 (A0A851I425)

Pathway: protoheme biosynthesis (porphyrin-containing compound metabolism) in Marinobacter adhaerens.
